AMP biosynthesis via de novo pathway in Thermodesulfobacterium geofontis OPF15

Class: Purine metabolism. Proteins placed by automatic annotation (unreviewed entries).

Sub-pathway: AMP from IMP
Step 1 of 2: adenylosuccinate synthase (EC 6.3.4.4). Genes: purA (TOPB45_1271, F8C294)
  IMP + L-aspartate + GTP = N(6)-(1,2-dicarboxyethyl)-AMP + GDP + phosphate + 2 H(+) [RHEA:15753]
Step 2 of 2: adenylosuccinate lyase (EC 4.3.2.2). Genes: TOPB45_0192 (F8C2T0)
  N(6)-(1,2-dicarboxyethyl)-AMP = fumarate + AMP [RHEA:16853]
  (2S)-2-[5-amino-1-(5-phospho-beta-D-ribosyl)imidazole-4-carboxamido]succinate = 5-amino-1-(5-phospho-beta-D-ribosyl)imidazole-4-carboxamide + fumarate [RHEA:23920]
